Pathway: Peroxisome - Trueperella pyogenes TP6375
KEGG pathway tpy04146
Organism: Trueperella pyogenes TP6375 (Prokaryotes > Bacteria > Actinomycetota > Trueperella)
The steps and any description are KEGG's general ones. This genome's genes are matched to them by orthology.
Class: Cellular Processes > Transport and catabolism

Genes:
CQ11_01700: long-chain fatty acid--CoA ligase [K01897; EC 6.2.1.3]
CQ11_02175: long-chain fatty acid--CoA ligase [K01897; EC 6.2.1.3]
CQ11_10490: N-acetylmuramoyl-L-alanine amidase [K03426; EC 3.6.1.22]
CQ11_05310: isocitrate dehydrogenase [K00031; EC 1.1.1.42]
CQ11_01095: superoxide dismutase [K04564; EC 1.15.1.1]
